Carbohydrate-active enzymes of one genome, by CAZy family (locus or protein name [GenBank protein]).
Glycoside Hydrolases (GH) in 5 proteins; GlycosylTransferases (GT) in 24 proteins; Carbohydrate Esterases (CE) in 4 proteins; Carbohydrate-Binding Modules (CBM) in 4 proteins

GH73 (1): KST75_01460 [WYA27007.1]
GH77 (1): KST75_04860 (MalQ) [WYA27634.1]
GH191 (1): KST75_07000 [WYA26225.1]
GT2 (4): KST75_03850 [WYA27446.1]; KST75_01045 [WYA26924.1]; KST75_01660 [WYA27046.1]; KST75_00965 (fragment) [WYA26911.1]
GT4 (3): KST75_07265 [WYA26273.1]; KST75_00580 (fragment) [WYA27647.1]; KST75_06985 (PelF) [WYA26222.1]
GT4+CE4 (1): KST75_07025 [WYA26230.1]
GT5 (1): KST75_04885 [WYA27639.1]
GT9 (5): KST75_03845 [WYA27445.1]; KST75_04275 [WYA27527.1]; KST75_03840 [WYA27444.1]; KST75_03830 [WYA27442.1]; KST75_07275 [WYA26275.1]
GT19 (1): KST75_06030 (LpxB) [WYA26047.1]
GT28 (1): KST75_08065 (MurG) [WYA26424.1]
GT30 (1): KST75_01370 (TrmB) [WYA26989.1]
GT35 (1): KST75_04865 [WYA27635.1]
GT51 (2): KST75_03925 [WYA27460.1]; KST75_06100 (PbpC) [WYA26061.1]
GT104 (1): KST75_05480 (EarP) [WYA25943.1]
GT119 (2): KST75_04135 (RodA) [WYA27500.1]; KST75_09745 [WYA26711.1]
GTnc (1): KST75_00975 [WYA26913.1]
CE9 (1): KST75_03400 (NagA) [WYA27361.1]
CE11 (1): KST75_06050 (LpxC) [WYA26051.1]
CBM48+GH13 (2): KST75_05120 [WYA25874.1]; KST75_04870 (GlgB) [WYA27636.1]
CBM50+CBM50 (1): KST75_02995 [WYA27282.1]
CBM114+CE26 (1): KST75_06975 [WYA26220.1]

Name of this entry: Fusobacterium nucleatum KCOM2013.